# Solute transport > carrier-mediated transport > MFS superfamily

Organism: Erigeron canadensis
Source: MapMan bin assignment (PLAZA 5.0)

Solute transport > carrier-mediated transport > MFS superfamily > SP family (40):
ECA232G0686, ECA232G2624, ECA232G2849, ECA233G2083, ECA233G2976, ECA233G3975, ECA233G6091, ECA234G0423, ECA234G2856, ECA234G3095, ECA234G3175, ECA234G3597, ECA236G0174, ECA236G1286, ECA236G2144, ECA236G2394, ECA236G3340, ECA236G4713, ECA238G1739, ECA238G2756, ECA238G4643, ECA240G2581, ECA240G2641, ECA240G3154, ECA240G4112,
ECA246G2264, ECA246G2334, ECA246G2548, ECA246G3792, ECA246G4303, ECA246G4402, ECA246G4802, ECA246G4922, ECA246G4999, ECA246G5036, ECA247G0847, ECA247G3546, ECA248G2492, ECA248G3466, ECA248G3716

Solute transport > carrier-mediated transport > MFS superfamily > nitrate transporter (NRT2) (7):
ECA233G0709 ECA234G2533 ECA238G1217 ECA248G2406 ECA248G2669 ECA248G3016 ECA248G3838

Solute transport > carrier-mediated transport > MFS superfamily > N-acetylglucosamine transporter (NGT) (1):
ECA233G4741

Solute transport > carrier-mediated transport > MFS superfamily > organic anion transporter (OATP) (8):
ECA240G4125 ECA240G1871 ECA240G0630 ECA236G0003 ECA236G4660 ECA240G0113 ECA240G1336 ECA240G4188

Solute transport > carrier-mediated transport > MFS superfamily > iron-regulated metal cation transporter (FPN) (2):
- ECA247G0592
- ECA232G4422

Solute transport > carrier-mediated transport > MFS superfamily > ATP:ADP antiporter (NTT) (2):
ECA232G1715 ECA247G0296

Solute transport > carrier-mediated transport > MFS superfamily > molybdate anion transporter (MOT2) (5):
ECA233G5683 ECA234G1761 ECA238G3348 ECA240G2146 ECA246G3130

Solute transport > carrier-mediated transport > MFS superfamily > anion transporter (Fabaceae-N70) (22):
- ECA232G1933
- ECA232G2358
- ECA232G2368
- ECA232G2609
- ECA232G3866
- ECA232G4231
- ECA232G4768
- ECA233G2072
- ECA233G3458
- ECA233G3741
- ECA236G1564
- ECA238G0849
- ECA238G2155
- ECA238G4616
- ECA240G1312
- ECA240G3670
- ECA246G3194
- ECA246G3540
- ECA247G4070
- ECA248G1826
- ECA248G3310
- ECA248G3458

Solute transport > carrier-mediated transport > MFS superfamily > solute transporter (UNE2) (3):
- ECA232G2548
- ECA232G2179
- ECA232G1295

Solute transport > carrier-mediated transport > MFS superfamily > DHA-1 family (11):
- ECA233G4258
- ECA236G0876
- ECA233G6034
- ECA232G4280
- ECA232G0464
- ECA233G3606
- ECA232G3250
- ECA232G2459
- ECA238G4012
- ECA246G4641
- ECA232G0717

Solute transport > carrier-mediated transport > MFS superfamily > OCT family (8):
ECA234G4416, ECA248G2026, ECA236G2327, ECA236G0906, ECA240G4758, ECA240G3134, ECA236G4908, ECA234G3835

Solute transport > carrier-mediated transport > MFS superfamily > sugar transporter (SUT/SUC) (4):
- ECA247G3926
- ECA232G4114
- ECA191G0003
- ECA246G0346

Solute transport > carrier-mediated transport > MFS superfamily > small solute transporter (BT1) (8):
ECA232G0265, ECA232G4106, ECA233G1572, ECA236G2465, ECA246G0540, ECA246G2018, ECA247G3089, ECA248G1656

Solute transport > carrier-mediated transport > MFS superfamily > phosphate transporter (PHT1) (11):
- ECA236G0940
- ECA233G0020
- ECA233G4075
- ECA233G2216
- ECA247G3183
- ECA248G0936
- ECA233G3721
- ECA240G2594
- ECA240G1995
- ECA247G2436
- ECA240G0941

Solute transport > carrier-mediated transport > MFS superfamily > phosphate transporter (PHT4) (7):
- ECA248G1911
- ECA247G3872
- ECA234G1709
- ECA234G0940
- ECA236G2849
- ECA233G3039
- ECA247G2255

Solute transport > carrier-mediated transport > MFS superfamily > organic phosphate/glycerol-3-phosphate permease (G3P) (5):
- ECA234G1044
- ECA233G5134
- ECA232G0430
- ECA238G2838
- ECA238G1166

Solute transport > carrier-mediated transport > MFS superfamily > anion transporter (NRT1/PTR) (62):
ECA248G2924, ECA233G5082, ECA247G1285, ECA236G3985, ECA238G1962, ECA246G5321, ECA248G2197, ECA236G0161, ECA247G1599, ECA236G4695, ECA233G5893, ECA248G0435, ECA246G1186, ECA246G1824, ECA247G3992, ECA232G2431, ECA248G0363, ECA234G0588, ECA247G3524, ECA236G0414, ECA234G1682, ECA234G1091, ECA236G1283, ECA247G0675, ECA236G4117,
ECA236G2246, ECA247G0169, ECA236G2693, ECA248G1115, ECA238G3286, ECA247G1715, ECA236G2768, ECA232G3942, ECA246G5220, ECA248G2511, ECA236G0330, ECA233G2640, ECA232G3463, ECA236G4875, ECA234G2661, ECA248G0060, ECA232G3084, ECA246G3397, ECA234G0566, ECA234G3352, ECA236G3153, ECA240G2329, ECA236G0428, ECA247G2421, ECA234G4241,
ECA232G3443, ECA247G1706, ECA236G3514, ECA247G0992, ECA232G3394, ECA233G6148, ECA238G4742, ECA246G0087, ECA247G2201, ECA248G1681, ECA248G3429, ECA248G2508

Identifier: 24.2.2
Parent bin: Solute transport > carrier-mediated transport
Child terms with annotated genes: Solute transport > carrier-mediated transport > MFS superfamily > SP family (40); Solute transport > carrier-mediated transport > MFS superfamily > nitrate transporter (NRT2) (7); Solute transport > carrier-mediated transport > MFS superfamily > N-acetylglucosamine transporter (NGT) (1); Solute transport > carrier-mediated transport > MFS superfamily > organic anion transporter (OATP) (8); Solute transport > carrier-mediated transport > MFS superfamily > iron-regulated metal cation transporter (FPN) (2); Solute transport > carrier-mediated transport > MFS superfamily > ATP:ADP antiporter (NTT) (2); Solute transport > carrier-mediated transport > MFS superfamily > molybdate anion transporter (MOT2) (5); Solute transport > carrier-mediated transport > MFS superfamily > anion transporter (Fabaceae-N70) (22); Solute transport > carrier-mediated transport > MFS superfamily > solute transporter (UNE2) (3); Solute transport > carrier-mediated transport > MFS superfamily > DHA-1 family (11); Solute transport > carrier-mediated transport > MFS superfamily > OCT family (8); Solute transport > carrier-mediated transport > MFS superfamily > sugar transporter (SUT/SUC) (4); Solute transport > carrier-mediated transport > MFS superfamily > small solute transporter (BT1) (8); Solute transport > carrier-mediated transport > MFS superfamily > phosphate transporter (PHT1) (11); Solute transport > carrier-mediated transport > MFS superfamily > phosphate transporter (PHT4) (7); Solute transport > carrier-mediated transport > MFS superfamily > organic phosphate/glycerol-3-phosphate permease (G3P) (5); Solute transport > carrier-mediated transport > MFS superfamily > anion transporter (NRT1/PTR) (62)
